Organism: Pistacia vera

Inferred computationally, by protein orthology, from the curated rice pathway; names of forms and residue numbers follow that pathway's proteins.

Steps (the source gives no order; links and order are inferred where one step's product is used by another):

1. (1->4)-beta-D-xylan [Golgi lumen]->(1->4)-beta-D-xylan (n+1) [Golgi lumen]
Equation: (1->4)-beta-D-xylan + UDP-Xyl => (1->4)-beta-D-xylan (n+1) + UDP
Takes place in: Golgi lumen
Enzyme or catalyst: glycotransferase family GT43, 1,4-beta-D-xylan synthase activity (EC 2.4.2.24)
Where:
  UDP-Xyl = UDP-alpha-D-xylose(2-)
  (1->4)-beta-D-xylan (n+1) = (1->4)-beta-D-xylan
  glycotransferase family GT43 = any of EVM0031768, LOC116114604, Homologues of glycosyltransferase family GT43 OsGT43A (LOC_Os05 g03174)
  Homologues of glycosyltransferase family GT43 OsGT43A (LOC_Os05 g03174) = any of LOC116110924, LOC116129522
Leads to: step 2

2. (1->4)-beta-D-xylan (n+1) [Golgi lumen]->glucuronoxylan [Golgi lumen]
Equation: (1->4)-beta-D-xylan (n+1) + UDP-GlcA => glucuronoxylan + UDP
Takes place in: Golgi lumen
Enzyme or catalyst: LOC116125660, glucuronoxylan glucuronosyltransferase activity
Where:
  UDP-GlcA = UDP-alpha-D-glucuronate(3-)

Members (5): EVM0031768, LOC116110924, LOC116114604, LOC116125660, LOC116129522

Name of the pathway: Xylan biosynthesis
Plant Reactome R-PVE-5654909; GO: xylan biosynthetic process (GO:0045492)

Part of: Carbohydrate metabolism